D-ribose degradation in Streptomyces lasalocidi

Class: Carbohydrate metabolism. Proteins placed by automatic annotation (unreviewed entries).

Sub-pathway: D-ribose 5-phosphate from beta-D-ribopyranose
Step 1 of 2: D-ribose pyranase (EC 5.4.99.62). Genes: rbsD (E4U91_12765, A0A4V6XZD1)
  beta-D-ribopyranose = beta-D-ribofuranose [RHEA:25432]
Step 2 of 2: ribokinase (EC 2.7.1.15). Genes: rbsK (E4U91_09225, A0A4U5WER6), rbsK (E4U91_12760, A0A4U5WHM4)
  D-ribose + ATP = D-ribose 5-phosphate + ADP + H(+) [RHEA:13697]
